Organism: Quercus lobata
Source: ValleyoakCyc enzyme list, placed on PMN pathways by enzyme name (computationally predicted pathway/genome database)

Steps:
1. S-adenosyl-L-methionine + (indol-3-yl)acetate => methyl (indol-3-yl)acetate + S-adenosyl-L-homocysteine (EC 2.1.1.278)
   enzyme: indole-3-acetate carboxyl methyltransferase, encoded by QL08P007603
   follows step 2
2. methyl (indol-3-yl)acetate + H2O => (indol-3-yl)acetate + methanol (EC 3.1.1.1)
   enzyme: carboxylesterase, encoded by QL03P072630, QL03P072640, QL03P072643, QL03P072773, QL04P014346, QL04P014348, QL04P014355, QL04P014373, QL04P014378, QL04P014388, QL04P014400, QL04P014419, QL04P021605, QL04P021627, QL04P034944, QL04P034975, QL04P068926, QL05P000021, QL05P001560, QL05P001584, QL05P001601, QL05P001610, QL05P001624, QL05P001704, QL05P001826, QL05P001839, QL05P001843, QL05P001852, QL05P083959, QL06P003400, QL06P003429, QL06P003437, QL06P003448, QL06P003453, QL06P003457, QL06P003471, QL06P003478, QL06P003486, QL06P003495, QL01P002608, QL07P026165, QL07P039494, QL01P018881, QL08P042360, QL08P042386, QL08P042404, QL08P042413, QL08P042445, QL08P042459, QL08P042465, QL08P042483, QL08P051367, QL08P051498, QL08P051511, QL08P051513, QL08P051515, QL08P051545, QL01P039395, QL01P039417, QL01P041706, QL01P041718, QL01P044338, QL01P055207, QL01P055280, QL01P055328, QL08P065136, QL09P001395, QL09P001398, QL09P001415, QL09P008623, QL02P005448, QL02P005456, QL02P005460, QL09P019707, QL09P019720, QL02P012373, QL09P053642, QL09P053659, QL09P053674, QL09P053679, QL10P005132, QL10P005147, QL02P021907, QL10P013718, QL10P013728, QL10P013755, QL10P013773, QL10P013814, QL10P034965, QL10P034967, QL10P041154, QL10P049973, QL10P050039, QL10P050055, QL02P051635, QL02P070287, QL02P072956, QL02P072976, QL02P077924, QL02P078023, QL02P078026, QL02P078066, QL02P078107, QL02P078129, QL02P078133, QL11P036240, QL11P036244, QL11P036254, QL11P036271, QL11P036322, QL11P036334, QL11P036348, QL11P036356, QL11P037039, QL11P037119, QL11P037126, QL11P037148, QL11P037174, QL11P037218, QL02P088669, QL11P056339, QL11P056342, QL03P002864, QL03P003572, QL12P023193, QL03P019702, QL03P019742, QL03P019768, QL12P038638, QL12P038653, QL12P038656, QL12P038662, QL12P038666, QL12P038672, QL12P038727, QL12P038729, QL12P038740, QL12P038758, QL12P038778, QL12P038796, QL12P038812, QL12P038832, QL93P0129_0003, QL93P0137_0010, QL93P0151_0037, QL93P0205_0187, QL93P0205_0194, QL93P0205_0202, QL93P0205_0258, QL93P0230_0017, QL93P0336_0005, QL93P0336_0007, QL93P0336_0009, QL93P0336_0022, QL93P0336_0034, QL93P0336_0047
   enzyme: Carboxylesterase, encoded by QL06P043382, QL06P043416, QL06P043438, QL06P043490, QL06P043641, QL06P043653

Genes (163): IAMT1, QL03P072630, QL03P072640, QL03P072643, QL03P072773, QL04P014346, QL04P014348, QL04P014355, QL04P014373, QL04P014378, QL04P014388, QL04P014400, QL04P014419, QL04P021605, QL04P021627, QL04P034944, QL04P034975, QL04P068926, QL05P000021, QL05P001560, QL05P001584, QL05P001601, QL05P001610, QL05P001624, QL05P001704, QL05P001826, QL05P001839, QL05P001843, QL05P001852, QL05P083959, QL06P003400, QL06P003429, QL06P003437, QL06P003448, QL06P003453, QL06P003457, QL06P003471, QL06P003478, QL06P003486, QL06P003495, QL06P043382, QL06P043416, QL06P043438, QL06P043490, QL06P043641, QL06P043653, GLIP6, QL07P026165, QL07P039494, QL01P018881, QL08P042360, QL08P042386, QL08P042404, QL08P042413, QL08P042445, QL08P042459, QL08P042465, QL08P042483, QL08P051367, QL08P051498, QL08P051511, QL08P051513, QL08P051515, QL08P051545, QL01P039395, QL01P039417, QL01P041706, QL01P041718, QL01P044338, QL01P055207, QL01P055280, QL01P055328, MES17, QL09P001395, QL09P001398, QL09P001415, QL09P008623, QL02P005448, QL02P005456, QL02P005460, QL09P019707, QL09P019720, QL02P012373, QL09P053642, QL09P053659, QL09P053674, QL09P053679, QL10P005132, QL10P005147, QL02P021907, QL10P013718, QL10P013728, QL10P013755, QL10P013773, QL10P013814, QL10P034965, QL10P034967, PAD4, QL10P049973, QL10P050039, QL10P050055, QL02P051635, QL02P070287, QL02P072956, QL02P072976, QL02P077924, QL02P078023, QL02P078026, QL02P078066, QL02P078107, QL02P078129, QL02P078133, QL11P036240, QL11P036244, QL11P036254, QL11P036271, QL11P036322, QL11P036334, QL11P036348, QL11P036356, QL11P037039, QL11P037119, QL11P037126, QL11P037148, QL11P037174, QL11P037218, QL02P088669, QL11P056339, QL11P056342, QL03P002864, QL03P003572, QL12P023193, QL03P019702, QL03P019742, QL03P019768, QL12P038638, QL12P038653, QL12P038656, QL12P038662, QL12P038666, QL12P038672, QL12P038727, QL12P038729, QL12P038740, QL12P038758, QL12P038778, QL12P038796, QL12P038812, QL12P038832, QL93P0129_0003, QL93P0137_0010, QL93P0151_0037, QL93P0205_0187, QL93P0205_0194, QL93P0205_0202, QL93P0205_0258, QL93P0230_0017, QL93P0336_0005, QL93P0336_0007, QL93P0336_0009, QL93P0336_0022, QL93P0336_0034, QL93P0336_0047

This is the pathway methyl indole-3-acetate interconversion

Identifier: PWY0A-6303
Synonyms: MeIAA interconversion; Methyl IAA biosynthesis; MeIAA biosynthesis
Pathway class: Auxin Biosynthesis
Linked pathways: (indol-3-yl)acetate -> indole-3-acetate biosynthesis II
Evidence in the reference record: experimental
References: PMID 16169896, 18467465, 19369216

Summary (from the reference record of this pathway):
Indole-3-acetic acid (IAA) is an abundant form of the potent phytohormone auxin. It affects many aspects of plant growth and development and also participates in responses to biotic and abiotic stimuli [PMID 15749753, 18541211]. IAA can be conjugated to a number of small molecules, including sugars and amino acids and it can be modified with additional functional groups, including a methyl group. All of these additions, including methylation, can affect the biological activity and biochemical properties of this important hormone [PMID 15749753]. The biological relevance of methyl IAA (MeIAA) is still under investigation. The addition of a methyl group to IAA converts it from an acid to a nonpolar compound and should enable it to cross membranes more easily. [PMID 18467465]. Some experiments suggest that MeIAA is an inactive form of IAA [PMID 18467465]. On the other hand, several studies have shown that the exogenous application of MeIAA can cause auxin-like phenotypic changes in plants, and, in some cases, the phenotypes are even stronger than when IAA is applied directly [PMID 16169896, 17926040]. Therefore, if MeIAA is inactive, this suggests that plants must have adequate levels of MeIAA methylesterase activity to convert exogenously applied MeIAA to IAA. Endogenous MeIAA, like methyl salicylate [PMID 17916738], may be a transport form of the hormone that is moved from its site of production to a site of auxin activity and then transformed into active IAA by methylesterases [PMID 18467465]. MeIAA is difficult to detect in plants [PMID 16169896, 18467465], and this compound only accumulates at very low levels in Arabidopsis [PMID 18367217] however it has been observed in a number of plant species (catalogued in KNApSAcK). In addition, the phenotypic effects caused by changes the levels of IAMT or MES activity in plants argue that this pathway is important for normal plant growth and development [PMID 16169896, 18467465]. Additional work will be needed to clarify the biological role of MeIAA and to identify the taxonomic distribution of this pathway that can reversibly methylate an important regulator of plant growth, development, and environmental response. Please note: Neither MeIAA nor MeIAA methylesterase activity have been experimentally verified in Populus trichocarpa or Picea glauca even though both have active IAA methyltransferases [PMID 17499822, 19369216]. However, it seems likely that the back reaction occurs. Notably, Populus trichocarpa and other Picea species do have predicted proteins with high similarity to the MeIAA methylesterase from Arabidopsis.
